Organism: Davidia involucrata
Source: MapMan bin assignment (PLAZA 5.0)

Genes assigned to this bin (1):
- Dinv38484

MapMan bin: Photosynthesis > calvin cycle > ribulose-1,5-bisphosphat carboxylase/oxygenase (RuBisCo) activity > RuBisCo regulation > xylulose-1,5-bisphosphate phosphatase (CbbY)
Identifier: 1.2.1.3.3
Parent bin: Photosynthesis > calvin cycle > ribulose-1,5-bisphosphat carboxylase/oxygenase (RuBisCo) activity > RuBisCo regulation
